Auxin transport

Organism: Arabidopsis thaliana
Source: Plant Reactome R-ATH-8868860; GO: auxin transport (GO:0060918)

Inferred computationally, by protein orthology, from the curated rice pathway; names of forms and residue numbers follow that pathway's proteins.

Part of: Hormone signaling, transport, and metabolism
Contains the pathways:
- Polar auxin transport
- Intracellular auxin transport

Participating genes (sub-pathways included) (14): AT1G20925, AT1G71090, AT1G76520, AT1G76530, AT2G17500, AT5G01990, AT5G65980, EIR1, PIN5, PIN8, WAT1, YSL1, YSL2, YSL3